Organism: Mus musculus (translated from human by orthology)

Regulation collected from pathway and interaction resources:
- Binding partners, no direction known: Tubb3 [HPRD, SPIKE; PMID 16169070, 17145710]

Target: Sptssa
Identifier: Q8R207
Protein name: Serine palmitoyltransferase small subunit A